Glutathione metabolism in Pedobacter endophyticus

Class: Sulfur metabolism. Proteins placed by automatic annotation (unreviewed entries).

Member: gamma-glutamyltransferase (EC 2.3.2.2); glutathione gamma-glutamate hydrolase (EC 3.4.19.13). Genes: ggt (IZT61_15930, A0A7U3Q4R6)
  an N-terminal (5-L-glutamyl)-[peptide] + an alpha-amino acid = 5-L-glutamyl amino acid + an N-terminal L-alpha-aminoacyl-[peptide] [RHEA:23904]
  an S-substituted glutathione + H2O = an S-substituted L-cysteinylglycine + L-glutamate [RHEA:59468]
  glutathione + H2O = L-cysteinylglycine + L-glutamate [RHEA:28807]
